# Cellular respiration > oxidative phosphorylation > cytochrome c oxidase complex > core components > component COX6b

Organism: Olea europaea
Source: MapMan bin assignment (PLAZA 5.0)

Genes assigned to this bin (3):
- Oeu021391.2
- Oeu045647.1
- Oeu057262.1

Identifier: 2.4.5.1.7
Parent bin: Cellular respiration > oxidative phosphorylation > cytochrome c oxidase complex > core components
